Thiamine diphosphate biosynthesis in Liquorilactobacillus mali KCTC 3596 = DSM 20444

Class: Cofactor biosynthesis. Proteins placed by automatic annotation (unreviewed entries).

Member: tRNA uracil 4-sulfurtransferase (EC 2.8.1.4). Genes: thiI (FD00_GL000319, J0L8F3)
  [ThiI sulfur-carrier protein]-S-sulfanyl-L-cysteine + a uridine in tRNA + 2 reduced [2Fe-2S]-[ferredoxin] + ATP + H(+) = [ThiI sulfur-carrier protein]-L-cysteine + a 4-thiouridine in tRNA + 2 oxidized [2Fe-2S]-[ferredoxin] + AMP + diphosphate [RHEA:24176]
  [ThiS sulfur-carrier protein]-C-terminal Gly-Gly-AMP + S-sulfanyl-L-cysteinyl-[cysteine desulfurase] + AH2 = [ThiS sulfur-carrier protein]-C-terminal-Gly-aminoethanethioate + L-cysteinyl-[cysteine desulfurase] + A + AMP + 2 H(+) [RHEA:43340]
